Cellular respiration
Lonicera japonica, MapMan bin assignment (PLAZA 5.0)

Identifier: 2
Child terms with annotated genes: Cellular respiration > glycolysis (36); Cellular respiration > pyruvate oxidation (11); Cellular respiration > tricarboxylic acid cycle (32); Cellular respiration > oxidative phosphorylation (103)

Cellular respiration > glycolysis (36):
- Lj1A553T30
- Lj1A938T35
- Lj1C1138G5
- Lj1C1232G4
- Lj1C1236G16
- Lj2A1013G28
- Lj2A1062T50
- Lj2A14T45
- Lj2A792T25
- Lj2C264T4
- Lj2P130T18
- Lj3A34G38
- Lj3A843T75
- Lj3C1064T9
- Lj3C34G11
- Lj3P1002T47
- Lj4A250T92
- Lj4A413G12
- Lj4C3G12
- Lj6A706T57
- Lj6C107G6
- Lj6C821T3
- Lj7A456G16
- Lj7A486G68
- Lj7C659G5
- Lj7C669T4
- Lj7C697G2
- Lj7C703T15
- Lj8A217T72
- Lj8A47G37
- Lj8A51T70
- Lj8C181T4
- Lj8C567T1
- Lj9A681T36
- Lj9C475T9
- Lju41C48T5

Cellular respiration > pyruvate oxidation (11):
Lj1A1031T78, Lj3A1046T49, Lj3A840G128, Lj3A934G29, Lj3C1075T3, Lj5A91G47, Lj6A697T24, Lj6A700T83, Lj6C798T10, Lj6C834G7, Lj9A521G32

Cellular respiration > tricarboxylic acid cycle (32):
- Lj8A170G76
- Lj2A114G37
- Lj1A767T24
- Lj5A370G55
- Lj9A621G49
- Lj8A151T52
- Lj2C492G1
- Lj9A549T53
- Lj2E351T1
- Lj5C589T2
- Lj1A833T51
- Lj5C9T2
- Lj4A775T68
- Lj8C87G5
- Lj1C873T6
- Lj2P1230T105
- Lj9C579T5
- Lj1A1232T101
- Lj7A604G59
- Lj4C200G5
- Lj1A933T66
- Lj1C875T9
- Lj3A848T56
- Lj2P1221T87
- Lj5A86T66
- Lj2C1199T14
- Lj6A697T24
- Lj1C764G16
- Lju41C45G5
- Lj9C488G13
- Lj1A71T65
- Lj4C232T16

Cellular respiration > oxidative phosphorylation (103):
Lj7C280G6, Lj2A456G49, Lj5C159G17, Lj3A888T26, Lj1A184T44, Lj1C898T12, Lj2A279T58, Lj6A750T90, Lj1A1213T39, Lj1A1211T73, Lj5A57G74, Lj7A607G34, Lj9A422T80, Lj1P486T6, Lj2C1236T50, Lj2A1221T109, Lj7P455T22, Lj8A117G57, Lj2P1227T101, Lj7A717G55, Lju3103A0G37, Lj2P92T86, Lj5P380T4, Lj2C1221T24, Lj9A455T57,
Lj2A602G38, Lj2A92T94, Lj7P478G59, Lj7A604T65, Lj2A72T45, Lj2P1233T102, Lj2A1036T53, Lj5A239T83, Lj2A82T21, Lj5A435G20, Lj2A551T18, Lj7A668T77, Lj2P1232T89, Lj2P1226T70, Lj2P1224T99, Lj2P1227T100, Lj5A68T63, Lj2P1231T101, Lj9C509G5, Lj1A135T18, Lj4C17T8, Lj2A1160T39, Lj7E499T0, Lj5C189G13, Lj9C514G19,
Lj7A607T33, Lj8A599G17, Lj1A355T5, Lj5A197T63, Lj6A781T30, Lj7A279G24, Lj2C215G2, Lj1A1007T57, Lj5A722T6, Lj8A182T63, Lj2P1233T109, Lj7A718T63, Lj7A163T40, Lj8A591G17, Lj2P1225T95, Lj4A71G62, Lj7P617T33, Lj1C74T17, Lj4A37T66, Lj7A570T56, Lj1A968T57, Lj2P1223T74, Lj1A216T24, Lj4A255T25, Lj3P268T21,
Lj8C551T0, Lj4C117T4, Lj2A517T45, Lj7A163T42, Lj2P1236T75, Lj7A107G20, Lj4C182T12, Lj4A204T65, Lj1C735T10, Lj9A631T54, Lj2C1224T22, Lj7A672T65, Lj1A1007T58, Lj2P1227T93, Lj2P1232T100, Lj2P1228T84, Lj3C877G4, Lj2P1227T94, Lj5A102G94, Lj9C503G6, Lj8A208G55, Lj4A180T60, Lj2P1235T102, Lj4A314T23, Lj2A513G59,
Lj1C132T4, Lju41A4G62, Lj2A1074T35
